MapMan bin: Protein biosynthesis > organelle machinery > translation initiation > initiation factor (IF-1)
Species: Brassica napus
Database: MapMan bin assignment (PLAZA 5.0)
Identifier: 17.7.3.2
Parent bin: Protein biosynthesis > organelle machinery > translation initiation

Genes assigned to this bin (2):
- A09p28030
- C09p35540
